Organism: Athene cunicularia. Proteins placed by automatic annotation (unreviewed entries).

Sub-pathway: alpha-D-mannose 1-phosphate from D-fructose 6-phosphate
Step 1 of 2: mannose-6-phosphate isomerase (EC 5.3.1.8). Genes: MPI (A0A663ME40)
  D-mannose 6-phosphate = D-fructose 6-phosphate [RHEA:12356]
Step 2 of 2: phosphomannomutase (EC 5.4.2.8). Genes: PMM1 (A0A663MP85), PMM2 (A0A663N0X2)
  alpha-D-mannose 1-phosphate = D-mannose 6-phosphate [RHEA:11140]

Pathway: GDP-alpha-D-mannose biosynthesis (nucleotide-sugar biosynthesis) in Athene cunicularia.
